# Redox homeostasis > thiol-based redox regulation > peroxiredoxin activities

Organism: Arabidopsis thaliana
Source: MapMan bin assignment (PLAZA 5.0)

Redox homeostasis > thiol-based redox regulation > peroxiredoxin activities > typical 2-Cys peroxiredoxin (2-CysPrx) (2):
- 2-Cys Prx B (2-cysteine peroxiredoxin B)
- AT3G11630 (Thioredoxin superfamily protein)

Redox homeostasis > thiol-based redox regulation > peroxiredoxin activities > atypical 2-Cys peroxiredoxin (PrxQ) (1):
- PRXQ (Thioredoxin superfamily protein)

Redox homeostasis > thiol-based redox regulation > peroxiredoxin activities > 1-Cys peroxiredoxin (1-CysPrx) (1):
- PER1 (1-cysteine peroxiredoxin 1)

Redox homeostasis > thiol-based redox regulation > peroxiredoxin activities > type-2 peroxiredoxin (PrxII) (6):
- AT1G60740 (Thioredoxin superfamily protein)
- AT1G65990 (type 2 peroxiredoxin-related / thiol specific antioxidant / mal allergen family protein)
- AT3G52960 (Thioredoxin superfamily protein)
- PRXIIF (peroxiredoxin IIF)
- TPX1 (thioredoxin-dependent peroxidase 1)
- TPX2

Identifier: 10.4.2
Parent bin: Redox homeostasis > thiol-based redox regulation
Child terms with annotated genes: Redox homeostasis > thiol-based redox regulation > peroxiredoxin activities > typical 2-Cys peroxiredoxin (2-CysPrx) (2); Redox homeostasis > thiol-based redox regulation > peroxiredoxin activities > atypical 2-Cys peroxiredoxin (PrxQ) (1); Redox homeostasis > thiol-based redox regulation > peroxiredoxin activities > 1-Cys peroxiredoxin (1-CysPrx) (1); Redox homeostasis > thiol-based redox regulation > peroxiredoxin activities > type-2 peroxiredoxin (PrxII) (6)
